Pathway: Butanoate metabolism - Ktedonobacteria bacterium brp13
KEGG pathway kbb00650
Organism: Ktedonobacteria bacterium brp13 (Prokaryotes > Bacteria > Chloroflexota > unclassified Ktedonobacteria)
Genes are placed on KEGG's reference pathway by orthology. The organism may not use every step.
Class: Metabolism > Carbohydrate metabolism

## GABA (gamma-Aminobutyrate) shunt (module M00027, partly present)
1) L-Glutamate => 4-Aminobutanoate. L-Glutamate <=> 4-Aminobutanoate + CO2 (R00261, EC 4.1.1.15). Catalysed by glutamate decarboxylase: gadB (ccbrp13_69850).
2) 4-Aminobutanoate <=> Succinate semialdehyde. Reaction R01648 or R10178. No gene is listed for this step.
3) Succinate semialdehyde => Succinate. Succinate semialdehyde + NAD+ + H2O <=> Succinate + NADH + H+ (R00713, EC 1.2.1.16). Catalysed by succinate-semialdehyde dehydrogenase / glutarate-semialdehyde dehydrogenase: ccbrp13_01950, ccbrp13_36090. Alternatively: Succinate semialdehyde + NADP+ + H2O <=> Succinate + NADPH + H+ (R00714, EC 1.2.1.16, 1.2.1.79). Catalysed by succinate-semialdehyde dehydrogenase / glutarate-semialdehyde dehydrogenase: ccbrp13_01950, ccbrp13_36090.

## Ketone body biosynthesis, acetyl-CoA => acetoacetate/3-hydroxybutyrate/acetone (module M00088, partly present)
1) Acetyl-CoA <=> Acetoacetyl-CoA. 2 Acetyl-CoA <=> CoA + Acetoacetyl-CoA (R00238, EC 2.3.1.9). Catalysed by acetyl-CoA C-acetyltransferase: ccbrp13_39760.
2) Acetoacetyl-CoA + Acetyl-CoA => (S)-3-Hydroxy-3-methylglutaryl-CoA. Reaction R01978. No gene is listed for this step.
3) (S)-3-Hydroxy-3-methylglutaryl-CoA => Acetoacetate + Acetyl-CoA. (S)-3-Hydroxy-3-methylglutaryl-CoA <=> Acetyl-CoA + Acetoacetate (R01360, EC 4.1.3.4). Catalysed by hydroxymethylglutaryl-CoA lyase: hmgL (ccbrp13_64380).
4) Acetoacetate <=> (R)-3-Hydroxybutanoate. (R)-3-Hydroxybutanoate + NAD+ <=> Acetoacetate + NADH + H+ (R01361, EC 1.1.1.30). Catalysed by 3-hydroxybutyrate dehydrogenase: ccbrp13_42110.
5) From the product of step 3: Acetoacetate => Acetone. Reaction R01366. No gene is listed for this step.

## Further reactions
Acetoacetate => Acetoacetyl-CoA. ATP + Acetoacetate + CoA <=> AMP + Diphosphate + Acetoacetyl-CoA (R01357, EC 6.2.1.16). Catalysed by acetoacetyl-CoA synthetase: ccbrp13_35710.
Succinate <=> Fumarate. Quinone + Succinate <=> Hydroquinone + Fumarate (R02164, EC 1.3.5.1). Catalysed by succinate dehydrogenase flavoprotein subunit: ccbrp13_43510; succinate dehydrogenase iron-sulfur subunit: ccbrp13_43520; succinate dehydrogenase cytochrome b subunit: sdhC (ccbrp13_43490); succinate dehydrogenase membrane anchor subunit: ccbrp13_43500.
Pyruvate => (S)-2-Acetolactate. (S)-2-Acetolactate + CO2 <=> 2 Pyruvate (R00226, EC 2.2.1.6). Catalysed by acetolactate synthase I/II/III large subunit: aruI (ccbrp13_06280), ccbrp13_26760; acetolactate synthase I/III small subunit: ccbrp13_26750.
Pyruvate => Acetyl-CoA. 2 Reduced ferredoxin + Acetyl-CoA + CO2 + 2 H+ <=> 2 Oxidized ferredoxin + Pyruvate + CoA (R01196, EC 1.2.7.11). Catalysed by 2-oxoglutarate/2-oxoacid ferredoxin oxidoreductase subunit alpha: ccbrp13_64560; 2-oxoglutarate/2-oxoacid ferredoxin oxidoreductase subunit beta: ccbrp13_64550.
Butanoyl-CoA => Crotonoyl-CoA. Butanoyl-CoA + FAD <=> FADH2 + Crotonoyl-CoA (R01175, EC 1.3.8.1). Catalysed by butyryl-CoA dehydrogenase: ccbrp13_50230.
Crotonoyl-CoA <=> (S)-3-Hydroxybutanoyl-CoA. (S)-3-Hydroxybutanoyl-CoA <=> Crotonoyl-CoA + H2O (R03026, EC 4.2.1.17). Catalysed by enoyl-CoA hydratase: ccbrp13_49720.
(S)-3-Hydroxybutanoyl-CoA <=> Acetoacetyl-CoA. (S)-3-Hydroxybutanoyl-CoA + NAD+ <=> Acetoacetyl-CoA + NADH + H+ (R01975, EC 1.1.1.35). Catalysed by 3-hydroxyacyl-CoA dehydrogenase: ccbrp13_41230.
(S)-3-Hydroxybutanoyl-CoA <=> Acetoacetyl-CoA. (S)-3-Hydroxybutanoyl-CoA + NADP+ <=> Acetoacetyl-CoA + NADPH + H+ (R01976, EC 1.1.1.157). Catalysed by 3-hydroxybutyryl-CoA dehydrogenase: ccbrp13_68010.
(R)-3-Hydroxybutanoyl-CoA <=> Acetoacetyl-CoA. (R)-3-Hydroxybutanoyl-CoA + NADP+ <=> Acetoacetyl-CoA + NADPH + H+ (R01977, EC 1.1.1.36). Catalysed by acetoacetyl-CoA reductase: fabG_3 (ccbrp13_47270).

## Compounds on the reference map, across all species
Pyruvate; Acetyl-CoA; L-Glutamate; 2-Oxoglutarate; Succinate; Succinyl-CoA; Fumarate; Methanol; Butanoyl-CoA; Acetoacetate; Acetone; Succinate semialdehyde; Butanoic acid; Acetoacetyl-CoA; 4-Aminobutanoate; (S)-3-Hydroxy-3-methylglutaryl-CoA; (R)-Malate; Diacetyl; (R)-Acetoin; Crotonoyl-CoA; 4-Hydroxybutanoic acid; (R)-3-Hydroxybutanoate; (S)-3-Hydroxybutanoyl-CoA; Maleic acid; Butanal; (S)-Acetoin; Propan-2-ol; Vinylacetyl-CoA; Glutaconyl-1-CoA; Butanoylphosphate; 2-Hydroxyglutarate; (R,R)-Butane-2,3-diol; (S,S)-Butane-2,3-diol; 2-Hydroxyglutaryl-CoA; (R)-3-Hydroxybutanoyl-CoA; (R)-3-((R)-3-Hydroxybutanoyloxy)butanoate; (S)-2-Acetolactate; 1-Butanol; Poly-beta-hydroxybutyrate; 3-Butynoate; 3-Butyn-1-al; 3-Butyn-1-ol; 4-Hydroxybutyryl-CoA; Methyl acetate; meso-2,3-Butanediol; Propane; Butane

## Related pathways
Glycolysis / Gluconeogenesis; Citrate cycle (TCA cycle); Alanine, aspartate and glutamate metabolism; Arginine and proline metabolism; Pyruvate metabolism; Vitamin B6 metabolism; Biosynthesis of type II polyketide backbone
